A KEGG organism pathway
Organism: Erwinia rhapontici (Prokaryotes > Bacteria > Enterobacteria > Erwinia)
Projected from a reference pathway through KEGG orthologs, so not all of it need apply to this organism.

## Reactions
  L-Methionine => S-Adenosyl-L-methionine. Orthophosphate + Diphosphate + S-Adenosyl-L-methionine <=> ATP + L-Methionine + H2O (R00177, EC 2.5.1.6). Catalysed by S-adenosylmethionine synthetase: metK (LJN55_04250).
  cis-beta-D-Glucosyl-2-hydroxycinnamate => cis-2-Hydroxycinnamate. cis-beta-D-Glucosyl-2-hydroxycinnamate + H2O <=> cis-2-Hydroxycinnamate + D-Glucose (R04998, EC 3.2.1.21). Catalysed by beta-glucosidase: bglX (LJN55_06895).

This pathway is Biosynthesis of various plant secondary metabolites - Erwinia rhapontici.
KEGG pathway erp00999
Class: Metabolism > Biosynthesis of other secondary metabolites
